One subsystem of EMBL GEMs Amphibacillus marinus CGMCC 1 10434, a genome-scale metabolic model of Amphibacillus marinus CGMCC 1 10434: 13 reactions and 14 genes.
The model file names no subsystems; reactions are grouped by the subsystem or pathway that their identifiers have in BiGG, VMH, KEGG or MetaCyc, so a group may be only a fragment of its pathway.

1. Alanyl aminopeptidase (cys-gly), EC 3.4.13.18
   Cys-Gly + H2O -> L-Cysteine + Glycine  (cytosol)
   Genes: WP_091493286.1 or WP_091500016.1

2. Cysteine synthase  Thiosulfate, EC 2.5.1.47, 2.5.1.49, 4.2.99.8
   O-Acetyl-L-serine + Reduced thioredoxin + Thiosulfate <-> Acetate + L-Cysteine + H+ + Sulfite + Oxidized thioredoxin  (cytosol)
   Genes: WP_091500251.1

3. Cysteine Desulfhydrase, EC 4.4.1.8
   L-Cysteine + H2O -> Hydrogen sulfide + Ammonium + Pyruvate  (cytosol)
   Genes: WP_091498166.1

4. Cysteine synthase, EC 2.5.1.65
   O-Acetyl-L-serine + Hydrogen sulfide -> Acetate + L-Cysteine + H+  (cytosol)
   Genes: WP_091494851.1

5. Cysteine desulfurase
   L-Cysteine -> L-Alanine + Sulfur  (cytosol)
   Genes: WP_091500016.1

6. Cysteine synthase, EC 2.5.1.47, 2.5.1.65
   O-Acetyl-L-serine + Hydrogen sulfide -> Acetate + L-Cysteine  (cytosol)
   Genes: WP_091500251.1

7. Sulfate adenyltransferase, EC 2.7.7.4
   ATP + GTP + H2O + Sulfate -> Adenosine 5'-phosphosulfate + GDP + Phosphate + Diphosphate  (cytosol)
   Genes: WP_091499756.1

8. Adenylyl-sulfate kinase, EC 2.7.1.25
   Adenosine 5'-phosphosulfate + ATP -> ADP + H+ + 3'-Phosphoadenylyl sulfate  (cytosol)
   Genes: WP_091497001.1

9. Phosphoadenylyl-sulfate reductase (thioredoxin), EC 1.8.4.8
   3'-Phosphoadenylyl sulfate + Reduced thioredoxin -> 2 H+ + Adenosine 3',5'-bisphosphate + Sulfite + Oxidized thioredoxin  (cytosol)
   Genes: WP_091499900.1

10. 3',5'-bisphosphate nucleotidase, EC 3.1.3.7
   H2O + Adenosine 3',5'-bisphosphate -> AMP + Phosphate  (cytosol)

11. Phosphoadenylyl-sulfate reductase (glutaredoxin), EC 1.8.4.8
   Glutaredoxin (reduced) + 3'-Phosphoadenylyl sulfate -> Glutaredoxin (oxidized) + 2 H+ + Adenosine 3',5'-bisphosphate + Sulfite  (cytosol)
   Genes: WP_091495047.1

12. Serine O-acetyltransferase, EC 2.3.1.30
   Acetyl-CoA + L-Serine <-> O-Acetyl-L-serine + CoA  (cytosol)
   Genes: WP_091497030.1 or WP_091498595.1 or WP_091499810.1

13. O-acetyl-L-serine sulfhydrylase, EC 2.5.1.47
   O-Acetyl-L-serine + Thiosulfate -> Acetate + S-Sulfo-L-cysteine  (cytosol)
   Genes: WP_091494280.1 or WP_091498754.1 or WP_091500251.1

Genes: WP_091497001.1, WP_091500251.1, WP_091493286.1, WP_091500016.1, WP_091498166.1, WP_091494851.1, WP_091499900.1, WP_091495047.1, WP_091499756.1, WP_091497030.1, WP_091498595.1, WP_091499810.1, WP_091494280.1, WP_091498754.1

Subsystem: Cysteine Metabolism